Cholesterol biosynthesis in Folsomia candida

Class: Steroid biosynthesis. Proteins placed by automatic annotation (unreviewed entries).

Member: 7-dehydrocholesterol reductase (EC 1.3.1.21). Genes: Fcan01_08320 (A0A226ENL0)
  cholesterol + NADP(+) = 7-dehydrocholesterol + NADPH + H(+) [RHEA:23984]
  7-dehydrodesmosterol + NADPH + H(+) = desmosterol + NADP(+) [RHEA:46740]
